A KEGG organism pathway
Organism: Enoplosus armatus (old wife) (Eukaryotes > Animals > Fishes > other Teleostei)
Projected from a reference pathway through KEGG orthologs, so not all of it need apply to this organism.
Only part of this genome's gene assignments is listed here.

Reactions
  OPC8-CoA => trans-2-Enoyl-OPC8-CoA. OPC8-CoA + FAD <=> trans-2-Enoyl-OPC8-CoA + FADH2 (R07888, EC 1.3.3.6). Catalysed by acyl-CoA oxidase: acox1 (139293451), acox3 (139305743).
  3-Oxo-OPC8-CoA => OPC6-CoA. OPC6-CoA + Acetyl-CoA <=> CoA + 3-Oxo-OPC8-CoA (R07891, EC 2.3.1.16). Catalysed by acetyl-CoA acyltransferase 1: acaa1 (139299791).
  OPC6-CoA => trans-2-Enoyl-OPC6-CoA. OPC6-CoA + FAD <=> trans-2-Enoyl-OPC6-CoA + FADH2 (R07892, EC 1.3.3.6). Catalysed by acyl-CoA oxidase: acox1, acox3.
  3-Oxo-OPC6-CoA => OPC4-CoA. OPC4-CoA + Acetyl-CoA <=> CoA + 3-Oxo-OPC6-CoA (R07895, EC 2.3.1.16). Catalysed by acetyl-CoA acyltransferase 1: acaa1.
  OPC4-CoA => trans-2-Enoyl-OPC4-CoA. OPC4-CoA + FAD <=> trans-2-Enoyl-OPC4-CoA + FADH2 (R07896, EC 1.3.3.6). Catalysed by acyl-CoA oxidase: acox1, acox3.
  3-Oxo-OPC4-CoA => (+)-7-Isojasmonic acid CoA. (+)-7-Isojasmonic acid CoA + Acetyl-CoA <=> CoA + 3-Oxo-OPC4-CoA (R07899, EC 2.3.1.16). Catalysed by acetyl-CoA acyltransferase 1: acaa1.
  (9Z,12Z,15Z)-Octadecatrienoic acid => Stearidonic acid. (9Z,12Z,15Z)-Octadecatrienoic acid + Reduced acceptor + Oxygen <=> Stearidonic acid + Acceptor + 2 H2O (R07861, EC 1.14.19.-). Catalysed by acyl-CoA 6-desaturase (Delta-6 desaturase): fads2 (139286395).
  Phosphatidylcholine => (9Z,12Z,15Z)-Octadecatrienoic acid. Phosphatidylcholine + H2O <=> 1-Acyl-sn-glycero-3-phosphocholine + (9Z,12Z,15Z)-Octadecatrienoic acid (R07859, EC 3.1.1.4). Catalysed by calcium-independent phospholipase A2: pla2g6 (139297799).

Name of this pathway: alpha-Linolenic acid metabolism - Enoplosus armatus (old wife)
KEGG pathway earm00592
Class: Metabolism > Lipid metabolism
